Pathway: Lipoic acid metabolism - Deinococcus aetherius
KEGG pathway dah00785
Organism: Deinococcus aetherius (Prokaryotes > Bacteria > Deinococcota > Deinococcus)
The steps and any description are KEGG's general ones. This genome's genes are matched to them by orthology.
Only part of this genome's gene assignments is listed here.
Class: Metabolism > Metabolism of cofactors and vitamins

## Pyruvate oxidation, pyruvate => acetyl-CoA (module M00307, complete in this genome)
(1) Pyruvate + Thiamin diphosphate => 2-(alpha-Hydroxyethyl)thiamine diphosphate. Pyruvate + Thiamin diphosphate <=> 2-(alpha-Hydroxyethyl)thiamine diphosphate + CO2 (R00014, EC 1.2.4.1). Catalysed by pyruvate dehydrogenase E1 component subunit alpha: DAETH_20610; pyruvate dehydrogenase E1 component subunit beta: DAETH_20620; pyruvate dehydrogenase E1 component: DAETH_03540.
(2) 2-(alpha-Hydroxyethyl)thiamine diphosphate + Enzyme N6-(lipoyl)lysine <=> [Dihydrolipoyllysine-residue acetyltransferase] S-acetyldihydrolipoyllysine + Thiamin diphosphate (R03270, EC 1.2.4.1). Catalysed by pyruvate dehydrogenase E1 component subunit alpha: DAETH_20610; pyruvate dehydrogenase E1 component subunit beta: DAETH_20620; pyruvate dehydrogenase E1 component: DAETH_03540.
(3) [Dihydrolipoyllysine-residue acetyltransferase] S-acetyldihydrolipoyllysine => Acetyl-CoA + Enzyme N6-(dihydrolipoyl)lysine. Acetyl-CoA + Enzyme N6-(dihydrolipoyl)lysine <=> CoA + [Dihydrolipoyllysine-residue acetyltransferase] S-acetyldihydrolipoyllysine (R02569, EC 2.3.1.12). Catalysed by pyruvate dehydrogenase E2 component (dihydrolipoyllysine-residue acetyltransferase): DAETH_03550.
* Alternative to steps 1-3: Pyruvate => Acetyl-CoA. Pyruvate + CoA + NAD+ <=> Acetyl-CoA + CO2 + NADH + H+ (R00209, EC 1.2.1.104). Catalysed by pyruvate dehydrogenase E1 component subunit alpha: DAETH_20610; pyruvate dehydrogenase E1 component subunit beta: DAETH_20620; pyruvate dehydrogenase E1 component: DAETH_03540; dihydrolipoyl dehydrogenase: DAETH_01060, DAETH_03290; pyruvate dehydrogenase E2 component (dihydrolipoyllysine-residue acetyltransferase): DAETH_03550.
(4) Enzyme N6-(dihydrolipoyl)lysine <=> Enzyme N6-(lipoyl)lysine. Enzyme N6-(dihydrolipoyl)lysine + NAD+ <=> Enzyme N6-(lipoyl)lysine + NADH + H+ (R07618, EC 1.8.1.4). Catalysed by dihydrolipoyl dehydrogenase: DAETH_01060, DAETH_03290.

## Lipoic acid biosynthesis, plants and bacteria, octanoyl-ACP => dihydrolipoyl-E2/H (module M00881, complete in this genome)
(1) Octanoyl-[acp] => [Lipoyl-carrier protein E2]-N6-octanoyl-L-lysine. Octanoyl-[acp] + Lipoyl-carrier protein E2 <=> [Lipoyl-carrier protein E2]-N6-octanoyl-L-lysine + Acyl-carrier protein (R12427, EC 2.3.1.181). Catalysed by lipoyl(octanoyl) transferase: DAETH_27900.
(2) [Lipoyl-carrier protein E2]-N6-octanoyl-L-lysine => Enzyme N6-(dihydrolipoyl)lysine. [Lipoyl-carrier protein E2]-N6-octanoyl-L-lysine + [Fe-S] cluster scaffold protein carrying a [4Fe-4S]2+ cluster + 2 S-Adenosyl-L-methionine + 2 Reduced [2Fe-2S] ferredoxin + 8 H+ <=> Enzyme N6-(dihydrolipoyl)lysine + [Fe-S] cluster scaffold protein + 2 Hydrogen sulfide + 4 Fe2+ + 2 L-Methionine + 2 5'-Deoxyadenosine + 2 Oxidized [2Fe-2S] ferredoxin (R12423, EC 2.8.1.8). Catalysed by lipoyl synthase: lipA (DAETH_27910).
(3) From the substrate of step 1: Octanoyl-[acp] => [Glycine cleavage system H]-N6-octanoyl-L-lysine. Octanoyl-[acp] + Glycine cleavage system H <=> [Glycine cleavage system H]-N6-octanoyl-L-lysine + Acyl-carrier protein (R12428, EC 2.3.1.181). Catalysed by lipoyl(octanoyl) transferase: DAETH_27900.
(4) [Glycine cleavage system H]-N6-octanoyl-L-lysine => Dihydrolipoylprotein. [Glycine cleavage system H]-N6-octanoyl-L-lysine + [Fe-S] cluster scaffold protein carrying a [4Fe-4S]2+ cluster + 2 S-Adenosyl-L-methionine + 2 Reduced [2Fe-2S] ferredoxin + 8 H+ <=> Dihydrolipoylprotein + [Fe-S] cluster scaffold protein + 2 Hydrogen sulfide + 4 Fe2+ + 2 L-Methionine + 2 5'-Deoxyadenosine + 2 Oxidized [2Fe-2S] ferredoxin (R12424, EC 2.8.1.8). Catalysed by lipoyl synthase: lipA.

## Glycine cleavage system (module M00621, complete in this genome)
(1) Glycine + Lipoylprotein <=> [Protein]-S8-aminomethyldihydrolipoyllysine + CO2 (R03425, EC 1.4.4.2). Catalysed by glycine cleavage system P protein (glycine dehydrogenase): gcvP (DAETH_28070).
(2) [Protein]-S8-aminomethyldihydrolipoyllysine + Tetrahydrofolate <=> Dihydrolipoylprotein + 5,10-Methylenetetrahydrofolate + Ammonia (R04125, EC 2.1.2.10). Catalysed by glycine cleavage system T protein (aminomethyltransferase): DAETH_28050.
(3) Dihydrolipoylprotein <=> Lipoylprotein. Dihydrolipoylprotein + NAD+ <=> Lipoylprotein + NADH + H+ (R03815, EC 1.8.1.4). Catalysed by dihydrolipoyl dehydrogenase: DAETH_01060, DAETH_03290.
(4) From the substrate of step 2: Glycine + Tetrahydrofolate => Ammonia + 5,10-Methylenetetrahydrofolate. Glycine + Tetrahydrofolate + NAD+ <=> 5,10-Methylenetetrahydrofolate + Ammonia + CO2 + NADH + H+ (R01221, EC 1.4.1.27). Catalysed by glycine cleavage system P protein (glycine dehydrogenase): gcvP; dihydrolipoyl dehydrogenase: DAETH_01060, DAETH_03290; glycine cleavage system T protein (aminomethyltransferase): DAETH_28050; glycine cleavage system H protein: gcvH (DAETH_28060).

## Further reactions
* Links Enzyme N6-(dihydrolipoyl)lysine + 2-Methylpropanoyl-CoA and [Dihydrolipoyllysine-residue (2-methylpropanoyl)transferase] S-(2-methylpropanoyl)dihydrolipoyllysine. 2-Methylpropanoyl-CoA + Enzyme N6-(dihydrolipoyl)lysine <=> CoA + [Dihydrolipoyllysine-residue (2-methylpropanoyl)transferase] S-(2-methylpropanoyl)dihydrolipoyllysine (R02662, EC 2.3.1.168). Catalysed by 2-oxoisovalerate dehydrogenase E2 component (dihydrolipoyl transacylase): DAETH_32260.
* Links Enzyme N6-(dihydrolipoyl)lysine + (S)-2-Methylbutanoyl-CoA and [Dihydrolipoyllysine-residue (2-methylpropanoyl)transferase] S-(2-methylbutanoyl)dihydrolipoyllysine. (S)-2-Methylbutanoyl-CoA + Enzyme N6-(dihydrolipoyl)lysine <=> CoA + [Dihydrolipoyllysine-residue (2-methylpropanoyl)transferase] S-(2-methylbutanoyl)dihydrolipoyllysine (R03174, EC 2.3.1.168). Catalysed by 2-oxoisovalerate dehydrogenase E2 component (dihydrolipoyl transacylase): DAETH_32260.
* Links Enzyme N6-(dihydrolipoyl)lysine + 3-Methylbutanoyl-CoA and [Dihydrolipoyllysine-residue (2-methylpropanoyl)transferase] S-(3-methylbutanoyl)dihydrolipoyllysine. 3-Methylbutanoyl-CoA + Enzyme N6-(dihydrolipoyl)lysine <=> CoA + [Dihydrolipoyllysine-residue (2-methylpropanoyl)transferase] S-(3-methylbutanoyl)dihydrolipoyllysine (R04097, EC 2.3.1.168). Catalysed by 2-oxoisovalerate dehydrogenase E2 component (dihydrolipoyl transacylase): DAETH_32260.
* 2-Oxoglutarate + Thiamin diphosphate => 3-Carboxy-1-hydroxypropyl-ThPP. 2-Oxoglutarate + Thiamin diphosphate <=> 3-Carboxy-1-hydroxypropyl-ThPP + CO2 (R00621, EC 1.2.4.2). Catalysed by 2-oxoglutarate dehydrogenase E1 component: sucA (DAETH_30560).
* 3-Carboxy-1-hydroxypropyl-ThPP + Enzyme N6-(lipoyl)lysine <=> [Dihydrolipoyllysine-residue succinyltransferase] S-succinyldihydrolipoyllysine + Thiamin diphosphate (R03316, EC 1.2.4.2). Catalysed by 2-oxoglutarate dehydrogenase E1 component: sucA.
* Links Thiamin diphosphate + 3-Methyl-2-oxobutanoic acid and 2-Methyl-1-hydroxypropyl-ThPP. 3-Methyl-2-oxobutanoic acid + Thiamin diphosphate <=> 2-Methyl-1-hydroxypropyl-ThPP + CO2 (R07599, EC 1.2.4.4). Catalysed by 2-oxoisovalerate dehydrogenase E1 component subunit alpha: DAETH_32230; 2-oxoisovalerate dehydrogenase E1 component subunit beta: DAETH_32240.
* Links 2-Methyl-1-hydroxypropyl-ThPP + Enzyme N6-(lipoyl)lysine and Thiamin diphosphate + [Dihydrolipoyllysine-residue (2-methylpropanoyl)transferase] S-(2-methylpropanoyl)dihydrolipoyllysine. 2-Methyl-1-hydroxypropyl-ThPP + Enzyme N6-(lipoyl)lysine <=> [Dihydrolipoyllysine-residue (2-methylpropanoyl)transferase] S-(2-methylpropanoyl)dihydrolipoyllysine + Thiamin diphosphate (R07600, EC 1.2.4.4). Catalysed by 2-oxoisovalerate dehydrogenase E1 component subunit alpha: DAETH_32230; 2-oxoisovalerate dehydrogenase E1 component subunit beta: DAETH_32240.
* Links Thiamin diphosphate + 4-Methyl-2-oxopentanoate and 3-Methyl-1-hydroxybutyl-ThPP. 4-Methyl-2-oxopentanoate + Thiamin diphosphate <=> 3-Methyl-1-hydroxybutyl-ThPP + CO2 (R07601, EC 1.2.4.4). Catalysed by 2-oxoisovalerate dehydrogenase E1 component subunit alpha: DAETH_32230; 2-oxoisovalerate dehydrogenase E1 component subunit beta: DAETH_32240.
* Links 3-Methyl-1-hydroxybutyl-ThPP + Enzyme N6-(lipoyl)lysine and Thiamin diphosphate + [Dihydrolipoyllysine-residue (2-methylpropanoyl)transferase] S-(3-methylbutanoyl)dihydrolipoyllysine. 3-Methyl-1-hydroxybutyl-ThPP + Enzyme N6-(lipoyl)lysine <=> [Dihydrolipoyllysine-residue (2-methylpropanoyl)transferase] S-(3-methylbutanoyl)dihydrolipoyllysine + Thiamin diphosphate (R07602, EC 1.2.4.4). Catalysed by 2-oxoisovalerate dehydrogenase E1 component subunit alpha: DAETH_32230; 2-oxoisovalerate dehydrogenase E1 component subunit beta: DAETH_32240.
* Links Thiamin diphosphate + (S)-3-Methyl-2-oxopentanoic acid and 2-Methyl-1-hydroxybutyl-ThPP. (S)-3-Methyl-2-oxopentanoic acid + Thiamin diphosphate <=> 2-Methyl-1-hydroxybutyl-ThPP + CO2 (R07603, EC 1.2.4.4). Catalysed by 2-oxoisovalerate dehydrogenase E1 component subunit alpha: DAETH_32230; 2-oxoisovalerate dehydrogenase E1 component subunit beta: DAETH_32240.
* Links 2-Methyl-1-hydroxybutyl-ThPP + Enzyme N6-(lipoyl)lysine and Thiamin diphosphate + [Dihydrolipoyllysine-residue (2-methylpropanoyl)transferase] S-(2-methylbutanoyl)dihydrolipoyllysine. 2-Methyl-1-hydroxybutyl-ThPP + Enzyme N6-(lipoyl)lysine <=> [Dihydrolipoyllysine-residue (2-methylpropanoyl)transferase] S-(2-methylbutanoyl)dihydrolipoyllysine + Thiamin diphosphate (R07604, EC 1.2.4.4). Catalysed by 2-oxoisovalerate dehydrogenase E1 component subunit alpha: DAETH_32230; 2-oxoisovalerate dehydrogenase E1 component subunit beta: DAETH_32240.
* [Dihydrolipoyllysine-residue succinyltransferase] S-glutaryldihydrolipoyllysine => Enzyme N6-(dihydrolipoyl)lysine + Glutaryl-CoA. Glutaryl-CoA + Enzyme N6-(dihydrolipoyl)lysine <=> CoA + [Dihydrolipoyllysine-residue succinyltransferase] S-glutaryldihydrolipoyllysine (R02571, EC 2.3.1.61). Catalysed by 2-oxoglutarate dehydrogenase E2 component (dihydrolipoamide succinyltransferase): DAETH_30570.
* [Dihydrolipoyllysine-residue succinyltransferase] S-succinyldihydrolipoyllysine => Succinyl-CoA + Enzyme N6-(dihydrolipoyl)lysine. Succinyl-CoA + Enzyme N6-(dihydrolipoyl)lysine <=> CoA + [Dihydrolipoyllysine-residue succinyltransferase] S-succinyldihydrolipoyllysine (R02570, EC 2.3.1.61). Catalysed by 2-oxoglutarate dehydrogenase E2 component (dihydrolipoamide succinyltransferase): DAETH_30570.

## Modules complete in this genome
* Glycine cleavage system (M00621)
* Pyruvate oxidation, pyruvate => acetyl-CoA (M00307)
* Lipoic acid biosynthesis, plants and bacteria, octanoyl-ACP => dihydrolipoyl-E2/H (M00881)
